Riboflavin biosynthesis in Bacteroides helcogenes P 36-108

Class: Cofactor biosynthesis. Proteins placed by automatic annotation (unreviewed entries).

Sub-pathway: 2-hydroxy-3-oxobutyl phosphate from D-ribulose 5-phosphate
Step 1 of 1: 3,4-dihydroxy-2-butanone-4-phosphate synthase (EC 4.1.99.12); GTP cyclohydrolase II (EC 3.5.4.25). Genes: ribBA (Bache_0215, E6STB4)
  D-ribulose 5-phosphate = (2S)-2-hydroxy-3-oxobutyl phosphate + formate + H(+) [RHEA:18457]
  GTP + 4 H2O = 2,5-diamino-6-hydroxy-4-(5-phosphoribosylamino)-pyrimidine + formate + 2 phosphate + 3 H(+) [RHEA:23704]

Sub-pathway: 5-amino-6-(D-ribitylamino)uracil from GTP
Step 2 of 4: diaminohydroxyphosphoribosylaminopyrimidine deaminase (EC 3.5.4.26); 5-amino-6-(5-phosphoribosylamino)uracil reductase (EC 1.1.1.193). Genes: Bache_0320 (E6SUD1)
  2,5-diamino-6-hydroxy-4-(5-phosphoribosylamino)-pyrimidine + H2O + H(+) = 5-amino-6-(5-phospho-D-ribosylamino)uracil + NH4(+) [RHEA:21868]
  5-amino-6-(5-phospho-D-ribitylamino)uracil + NADP(+) = 5-amino-6-(5-phospho-D-ribosylamino)uracil + NADPH + H(+) [RHEA:17845]

Sub-pathway: riboflavin from 2-hydroxy-3-oxobutyl phosphate and 5-amino-6-(D-ribitylamino)uracil
Step 1 of 2: 6,7-dimethyl-8-ribityllumazine synthase (EC 2.5.1.78). Genes: ribH (Bache_1439, E6SV62)
  (2S)-2-hydroxy-3-oxobutyl phosphate + 5-amino-6-(D-ribitylamino)uracil = 6,7-dimethyl-8-(1-D-ribityl)lumazine + phosphate + 2 H2O + H(+) [RHEA:26152]
